Organism: Solanum tuberosum
Source: MapMan bin assignment (Mercator4 v7, UniTato)

3 (2):
Soltu.DM.04G029140, Soltu.DM.01G039030

Subgroup 2 (1):
Soltu.DM.08G028030

1 (1):
Soltu.DM.04G027030

MapMan bin: 13 > 7 > 2 > 2
Identifier: 13.7.2.2
Parent bin: DNA damage response > nucleotide excision repair (NER) > preincision complex formation
Child terms with annotated genes: 13 > 7 > 2 > 2 > 3 (2); 13 > 7 > 2 > 2 > 2 (1); 13 > 7 > 2 > 2 > 1 (1)
